Path2Models BMID000000140751: Aminobenzoate degradation
Organism: Geobacillus sp. (strain Y4.1MC1)
10 reactions and 15 genes.
The model assigns no subsystems; reactions are grouped by the KEGG pathway of their KEGG reaction, so a group may be only a fragment of its pathway. Arrows are two-way because the pipeline did not curate directions.

reaction | equation | compartment | EC | gene rule | PMID
MNXR1863_i: (S)-3-Hydroxybutanoyl-CoA hydro-lyase | H2O + crotonoyl-CoA(4-) <=> (S)-3-hydroxybutanoyl-CoA(4-) | intracellular | 4.2.1.-, 4.2.1.116, 4.2.1.17, 4.2.1.55 | GY4MC1_0879 or GY4MC1_1489 or MetaCyc_GHT2_939_MONOMER or MetaCyc_GHT2_1560_MONOMER or MetaCyc_GHT2_1561_MONOMER or MetaCyc_GHT2_1565_MONOMER or MetaCyc_GHT2_1775_MONOMER or MetaCyc_GHT2_2279_MONOMER or MetaCyc_GHT2_2340_MONOMER or MetaCyc_GHT2_2497_MONOMER or MetaCyc_GHT2_2867_MONOMER | -
MNXR60528_i: R07833 | CoA + 3-hydroxy-5- oxohexanoyl-CoA <=> acetyl-CoA(4-) + (S)-3-hydroxybutanoyl-CoA(4-) | intracellular | 2.3.1.- | - | -
MNXR60527_i: 3-hydroxy-5-oxohexanoyl-CoA:acetate CoA-transferase | acetate + 3-hydroxy-5- oxohexanoyl-CoA <=> acetyl-CoA(4-) + 3-hydroxy-5-oxohexanoate | intracellular | 2.8.3.-, 2.8.3.8 | - | -
MNXR60526_i: R07831 | H2O + Dihydrophloroglucinol <=> H(+) + 3-hydroxy-5-oxohexanoate | intracellular | 3.7.1.- | - | -
MNXR6332_i: 4-Nitrophenyl phosphate phosphohydrolase | H2O + 4-nitrophenyl phosphate <=> H(+) + 4-nitrophenolate + phosphate | intracellular | 3.1.3.1, 3.1.3.2, 3.1.3.41 | GY4MC1_2230 | -
MNXR59251_i: Benzoyl phosphate phosphohydrolase | H2O + Benzoyl phosphate <=> 2 H(+) + benzoate + phosphate | intracellular | 3.6.1.7 | GY4MC1_3372 | -
MNXR9872_i: Nitrile aminohydrolase | 2 H2O + benzonitrile <=> NH4(+) + benzoate | intracellular | 3.5.5.1, 3.5.5.5, 3.5.5.7 | GY4MC1_1997 | -
MNXR7057_i: Gallate carboxy-lyase | H(+) + gallate <=> CO(2) + pyrogallol | intracellular | 4.1.1.59 | - | -
MNXR7438_i: 1,2,3,5-Tetrahydroxybenzene:1,2,3-trihydroxybenzene hydroxytransferase | pyrogallol + 1,2,3,5-tetrahydroxybenzene <=> phloroglucinol + 1,2,3,5-tetrahydroxybenzene | intracellular | 1.97.1.2 | MetaCyc_GHT2_3944_MONOMER | -
MNXR56606_i: dihydrophloroglucinol:NADP+ oxidoreductase | H(+) + phloroglucinol + NADPH <=> Dihydrophloroglucinol + NADP(+) | intracellular | 1.3.1.57 | - | -

Genes: GY4MC1_0879, GY4MC1_1489, MetaCyc_GHT2_939_MONOMER, MetaCyc_GHT2_1560_MONOMER, MetaCyc_GHT2_1561_MONOMER, MetaCyc_GHT2_1565_MONOMER, MetaCyc_GHT2_1775_MONOMER, MetaCyc_GHT2_2279_MONOMER, MetaCyc_GHT2_2340_MONOMER, MetaCyc_GHT2_2497_MONOMER, MetaCyc_GHT2_2867_MONOMER, GY4MC1_2230, GY4MC1_3372, GY4MC1_1997, MetaCyc_GHT2_3944_MONOMER